Starch and sucrose metabolism - Streptomyces bingchenggensis
KEGG pathway sbh00500
Organism: Streptomyces bingchenggensis (Prokaryotes > Bacteria > Actinomycetota > Streptomyces)
Genes are placed on KEGG's reference pathway by orthology. The organism may not use every step.
Class: Metabolism > Carbohydrate metabolism

[Trehalose biosynthesis, D-glucose-1P => trehalose (module M00565, partly present)]
1) D-Glucose 1-phosphate => ADP-glucose. Reaction R00948. No gene is listed for this step.
2) ADP-glucose => Amylose. Reaction R02421. No gene is listed for this step.
3) Amylose <=> Starch (R02110, EC 2.4.1.18). Catalysed by 1,4-alpha-glucan branching enzyme: SBI_03688.
4) Starch => Maltodextrin. Starch + n H2O <=> (n+1) Maltodextrin (R11261, EC 3.2.1.68). Catalysed by isoamylase: SBI_03659, SBI_03049.
5) Maltodextrin <=> 1-alpha-D-[(1->4)-alpha-D-Glucosyl](n-1)-alpha-D-glucopyranoside (R01824, EC 5.4.99.15). Catalysed by (1->4)-alpha-D-glucan 1-alpha-D-glucosylmutase: SBI_03050.
6) 1-alpha-D-[(1->4)-alpha-D-Glucosyl](n-1)-alpha-D-glucopyranoside => alpha,alpha-Trehalose. 1-alpha-D-[(1->4)-alpha-D-Glucosyl](n-1)-alpha-D-glucopyranoside + H2O <=> alpha,alpha-Trehalose + Maltodextrin (R11256, EC 3.2.1.141). Catalysed by maltooligosyltrehalose trehalohydrolase: SBI_03059.

[Further reactions]
- D-Glucose 1-phosphate => UDP-glucose. UTP + D-Glucose 1-phosphate <=> Diphosphate + UDP-glucose (R00289, EC 2.7.7.9). Catalysed by UTP--glucose-1-phosphate uridylyltransferase: SBI_02681, gtaB (SBI_06486).
- Starch => D-Glucose 1-phosphate. Starch + Orthophosphate <=> Amylose + D-Glucose 1-phosphate (R02111, EC 2.4.1.1). Catalysed by 4-alpha-glucanotransferase: SBI_07082.
- D-Glucose 1-phosphate => CDP-glucose. CTP + D-Glucose 1-phosphate <=> Diphosphate + CDP-glucose (R00956, EC 2.7.7.33). Catalysed by glucose-1-phosphate cytidylyltransferase: SBI_09554.
- D-Glucose => D-Glucose 6-phosphate. ATP + D-Glucose <=> ADP + D-Glucose 6-phosphate (R00299, EC 2.7.1.2). Catalysed by glucokinase: SBI_09537, SBI_02907, SBI_02021, SBI_04955, SBI_07836.
- alpha,alpha-Trehalose => D-Glucose + beta-D-Glucose 1-phosphate. alpha,alpha-Trehalose + Orthophosphate <=> D-Glucose + beta-D-Glucose 1-phosphate (R02727, EC 2.4.1.64). Catalysed by alpha,alpha-trehalose phosphorylase: SBI_01655.
- D-Glucose 6-phosphate <=> D-Fructose 6-phosphate (R00771, EC 5.3.1.9). Catalysed by glucose-6-phosphate isomerase: pgi (SBI_00874), pgi (SBI_08035), pgi (SBI_00351).
- UDP-glucose + D-Glucose 6-phosphate => alpha,alpha'-Trehalose 6-phosphate. UDP-glucose + alpha-D-Glucose 6-phosphate <=> UDP + alpha,alpha'-Trehalose 6-phosphate (R02737, EC 2.4.1.15). Catalysed by trehalose 6-phosphate synthase: otsA (SBI_04951).
- alpha,alpha'-Trehalose 6-phosphate => alpha,alpha-Trehalose. alpha,alpha'-Trehalose 6-phosphate + H2O <=> alpha,alpha-Trehalose + Orthophosphate (R02778, EC 3.1.3.12). Catalysed by trehalose 6-phosphate phosphatase: otsB (SBI_04952).
- alpha,alpha-Trehalose => alpha,alpha'-Trehalose 6-phosphate. alpha,alpha-Trehalose + Protein N(pi)-phospho-L-histidine <=> alpha,alpha'-Trehalose 6-phosphate + Protein histidine (R02780, EC 2.7.1.201). Catalysed by sugar PTS system EIIA component: SBI_01986.
- alpha-Maltose 1-phosphate => Amylose. alpha-Maltose 1-phosphate + Amylose(n) <=> Orthophosphate + Amylose(n+2) (R09994, EC 2.4.99.16). Catalysed by starch synthase (maltosyl-transferring): amyA1 (SBI_03685).
- Cellulose => Cellobiose. Cellulose + H2O <=> Cellulose + Cellobiose (R02886, EC 3.2.1.91). Catalysed by cellulose 1,4-beta-cellobiosidase: guxA2 (SBI_06899).
- Cellobiose => D-Glucose. Cellobiose + H2O <=> 2 D-Glucose (R00306, EC 3.2.1.21). Catalysed by beta-glucosidase: SBI_03425, SBI_07447, SBI_09785, SBI_09920, SBI_09979, SBI_00278, SBI_08860; beta-glucosidase: bga3 (SBI_00586), bga15 (SBI_09376), bga12 (SBI_06890).
- 6-Phospho-beta-D-glucosyl-(1,4)-D-glucose => D-Glucose 6-phosphate + D-Glucose. 6-Phospho-beta-D-glucosyl-(1,4)-D-glucose + H2O <=> D-Glucose + D-Glucose 6-phosphate (R00839, EC 3.2.1.86). Catalysed by 6-phospho-beta-glucosidase: SBI_02139, SBI_07013, SBI_07071.
- Cellulose => Cellodextrin. Cellulose + H2O <=> Cellulose + Cellodextrin (R11307, EC 3.2.1.4). Catalysed by endoglucanase: SBI_05888, SBI_00359, SBI_03541, SBI_06715, nanG8 (SBI_08394), SBI_02971, SBI_05889, SBI_09967, SBI_09188, SBI_02114, SBI_09923, SBI_09963, guxA1 (SBI_01809), celA1 (SBI_06900), SBI_06771.
- Cellodextrin => Cellobiose + D-Glucose. Cellodextrin + (n-2) H2O <=> (n-2) D-Glucose + Cellobiose (R02887, EC 3.2.1.21). Catalysed by beta-glucosidase: SBI_03425, SBI_07447, SBI_09785, SBI_09920, SBI_09979, SBI_00278, SBI_08860; beta-glucosidase: bga3, bga15, bga12.
- Cellodextrin <=> Cellobiose (R11308, EC 3.2.1.4, 3.2.1.91). Catalysed by endoglucanase: SBI_05888, SBI_00359, SBI_03541, SBI_06715, nanG8, SBI_02971, SBI_05889, SBI_09967, SBI_09188, SBI_02114, SBI_09923, SBI_09963, guxA1, celA1, SBI_06771; cellulose 1,4-beta-cellobiosidase: guxA2.
- Starch <=> Dextrin + Maltose (R02112, EC 3.2.1.1). Catalysed by alpha-amylase: amyA2 (SBI_07736); maltose alpha-D-glucosyltransferase / alpha-amylase: treS (SBI_03686).
- Maltose => D-Glucose. Maltose + H2O <=> 2 D-Glucose (R00028, EC 3.2.1.20). Catalysed by alpha-glucosidase: SBI_01990, SBI_07730, SBI_08696, SBI_00682, SBI_01652, SBI_02312, SBI_02834.
- Maltose <=> alpha,alpha-Trehalose (R01557, EC 5.4.99.16). Catalysed by maltose alpha-D-glucosyltransferase / alpha-amylase: treS.
- Maltose => Maltose 6'-phosphate. Protein N(pi)-phospho-L-histidine + Maltose <=> Protein histidine + Maltose 6'-phosphate (R04111, EC 2.7.1.208). Catalysed by sugar PTS system EIIA component: SBI_01986.
- Maltose => D-Glucose + Amylose. Amylose + n D-Glucose <=> n Maltose (R05196, EC 2.4.1.25). Catalysed by 4-alpha-glucanotransferase: SBI_07082.
- Maltose => alpha-Maltose 1-phosphate. ATP + Maltose <=> ADP + alpha-Maltose 1-phosphate (R09945, EC 2.7.1.175). Catalysed by maltokinase: SBI_03687.
- Maltodextrin => Maltose. Maltodextrin + H2O <=> Maltose (R11262, EC 3.2.1.1). Catalysed by alpha-amylase: amyA2; maltose alpha-D-glucosyltransferase / alpha-amylase: treS.
- Sucrose => D-Glucose + D-Fructose. Sucrose + H2O <=> D-Fructose + D-Glucose (R00801, EC 3.2.1.20, 3.2.1.26). Catalysed by alpha-glucosidase: SBI_01990, SBI_07730, SBI_08696, SBI_00682, SBI_01652, SBI_02312, SBI_02834; beta-fructofuranosidase: SBI_05165.
- D-Fructose => D-Fructose 6-phosphate. ATP + D-Fructose <=> ADP + D-Fructose 6-phosphate (R00760, EC 2.7.1.4). Catalysed by fructokinase: scrK (SBI_08022).
- Sucrose 6-phosphate => D-Fructose + D-Glucose 6-phosphate. Sucrose 6-phosphate + H2O <=> D-Fructose + D-Glucose 6-phosphate (R03921, EC 3.2.1.26). Catalysed by beta-fructofuranosidase: SBI_05165.
- Levan => Levanbiose. Levan + H2O <=> Levan + Levanbiose (R10784, EC 3.2.1.64). Catalysed by levanbiose-producing levanase: SBI_05169.
- beta-D-Glucoside => D-Glucose. beta-D-Glucoside + H2O <=> D-Glucose + ROH (R03527, EC 3.2.1.21). Catalysed by beta-glucosidase: SBI_03425, SBI_07447, SBI_09785, SBI_09920, SBI_09979, SBI_00278, SBI_08860; beta-glucosidase: bga3, bga15, bga12.
